A KEGG organism pathway
Organism: Globicatella sanguinis (Prokaryotes > Bacteria > Bacilli > Globicatella)
Projected from a reference pathway through KEGG orthologs, so not all of it need apply to this organism.
Only part of this genome's gene assignments is listed here.

Genes
ligA (CYJ72_002640): DNA ligase (NAD+) [K01972; EC 6.5.1.2]
polA (CYJ72_009230): DNA polymerase I [K02335; EC 2.7.7.7]
uvrA (CYJ72_006435): excinuclease ABC subunit A [K03701]
uvrB (CYJ72_010060): excinuclease ABC subunit B [K03702]
uvrC (CYJ72_010780): excinuclease ABC subunit C [K03703]
mfd (CYJ72_004685): transcription-repair coupling factor (superfamily II helicase) [K03723; EC 5.6.2.4]

The pathway described above: Nucleotide excision repair - Globicatella sanguinis
KEGG pathway gsg03420
Class: Genetic Information Processing > Replication and repair
